Protein biosynthesis > ribosome biogenesis > small ribosomal subunit (SSU) > SSU proteome > component RPS19
Magnolia biondii, MapMan bin assignment (PLAZA 5.0)

Identifier: 17.1.3.1.21
Parent bin: Protein biosynthesis > ribosome biogenesis > small ribosomal subunit (SSU) > SSU proteome

Genes assigned to this bin (7):
- MBI18_g19854_MAGBIO
- MBI19_g46474_MAGBIO
- MBI18_g27249_MAGBIO
- MBI14_g41392_MAGBIO
- MBI01_g44544_MAGBIO
- MBI19_g05183_MAGBIO
- MBI16_g19291_MAGBIO
